# Fatty acid degradation - Lactobacillus acetotolerans
KEGG pathway lae00071
Organism: Lactobacillus acetotolerans (Prokaryotes > Bacteria > Bacilli > Lactobacillus)
The steps and any description are KEGG's general ones. This genome's genes are matched to them by orthology.
Class: Metabolism > Lipid metabolism

Reactions
* 3-Oxohexanoyl-CoA <=> Butanoyl-CoA + Acetyl-CoA. Acetyl-CoA + Butanoyl-CoA <=> CoA + 3-Oxohexanoyl-CoA (R01177, EC 2.3.1.9). Catalysed by acetyl-CoA C-acetyltransferase: LBAT_1229.
* Acetoacetyl-CoA <=> Acetyl-CoA. 2 Acetyl-CoA <=> CoA + Acetoacetyl-CoA (R00238, EC 2.3.1.9). Catalysed by acetyl-CoA C-acetyltransferase: LBAT_1229.
* Primary alcohol <=> Aldehyde. Primary alcohol + NAD+ <=> Aldehyde + NADH + H+ (R00623, EC 1.1.1.1). Catalysed by acetaldehyde dehydrogenase / alcohol dehydrogenase: LBAT_1353.
